PHAs Metabolism in Pseudodonghicola xiamenensis DSM 18339
Subsystem of EMBL GEMs Pseudodonghicola xiamenensis DSM 18339, a genome-scale metabolic model of Pseudodonghicola xiamenensis DSM 18339. It holds 24 reactions and 3 genes.
The model file names no subsystems; reactions are grouped by the subsystem or pathway that their identifiers have in BiGG, VMH, KEGG or MetaCyc, so a group may be only a fragment of its pathway.

1. 3 Hydroxyacyl ACPCoA Transacylase (3HAACOAT100)
   (R)-3-Hydroxydecanoyl-[acyl-carrier protein] + CoA <-> Acyl carrier protein + (R)-Hydroxydecanoyl-CoA  (cytosol)

2. 3 Hydroxyacyl ACPCoA Transacylase (3HAACOAT120)
   (R)-3-Hydroxydodecanoyl-[acyl-carrier protein] + CoA <-> Acyl carrier protein + (R)-3-Hydroxydodecanoyl-CoA  (cytosol)

3. 3 Hydroxyacyl ACPCoA Transacylase (3HAACOAT140)
   (R)-3-Hydroxytetradecanoyl-[acyl-carrier protein] + CoA <-> Acyl carrier protein + (R)-3-hydroxytetradecanoyl-coa  (cytosol)

4. 3 Hydroxyacyl ACPCoA Transacylase (3HAACOAT60)
   (R)-3-Hydroxyhexanoyl-[acyl-carrier protein] + CoA <-> Acyl carrier protein + (R)-Hydroxyhexanoyl-CoA  (cytosol)

5. 3 Hydroxyacyl ACPCoA Transacylase (3HAACOAT80)
   (R)-3-Hydroxyoctanoyl-[acyl-carrier protein] + CoA <-> Acyl carrier protein + (R)-Hydroxyoctanoyl-CoA  (cytosol)

6. PHAPC80
   (R)-Hydroxyoctanoyl-CoA + Medium-chain length Polyhydroxyalkanoate growing. -> CoA + C8:0-Medium-chain length Polyhydroxyalkanoate.  (cytosol)
   Genes: WP_028093719.1

7. DPHAPC80
   CoA + C8:0-Medium-chain length Polyhydroxyalkanoate. -> (R)-Hydroxyoctanoyl-CoA + Medium-chain length Polyhydroxyalkanoate growing.  (cytosol)
   Genes: WP_028093592.1

8. 3R  3 Hydroxyacyl CoANADP oxidoreductase (RHACOAR80), EC 1.1.1.36
   3-Oxooctanoyl-CoA + H+ + NADPH <-> NADP+ + (R)-Hydroxyoctanoyl-CoA  (cytosol)
   Genes: WP_028091985.1

9. PHAPC100
   (R)-Hydroxydecanoyl-CoA + Medium-chain length Polyhydroxyalkanoate growing. -> CoA + C10:0-Medium-chain length Polyhydroxyalkanoate.  (cytosol)
   Genes: WP_028093719.1

10. DPHAPC100
   CoA + C10:0-Medium-chain length Polyhydroxyalkanoate. -> (R)-Hydroxydecanoyl-CoA + Medium-chain length Polyhydroxyalkanoate growing.  (cytosol)
   Genes: WP_028093592.1

11. 3R  3 Hydroxyacyl CoANADP oxidoreductase (RHACOAR100), EC 1.1.1.36
   3-Oxodecanoyl-CoA + H+ + NADPH <-> NADP+ + (R)-Hydroxydecanoyl-CoA  (cytosol)
   Genes: WP_028091985.1

12. PHAPC120
   (R)-3-Hydroxydodecanoyl-CoA + Medium-chain length Polyhydroxyalkanoate growing. -> CoA + C12:0-Medium-chain length Polyhydroxyalkanoate.  (cytosol)
   Genes: WP_028093719.1

13. DPHAPC120
   CoA + C12:0-Medium-chain length Polyhydroxyalkanoate. -> (R)-3-Hydroxydodecanoyl-CoA + Medium-chain length Polyhydroxyalkanoate growing.  (cytosol)
   Genes: WP_028093592.1

14. R  Hydroxyacyl CoANADP oxidoreductase (RHACOAR120)
   3-Oxododecanoyl-CoA + H+ + NADPH <-> NADP+ + (R)-3-Hydroxydodecanoyl-CoA  (cytosol)
   Genes: WP_028091985.1

15. PHAPC121
   (R)-Hydroxydodecanoyl-5-en-CoA + Medium-chain length Polyhydroxyalkanoate growing. -> CoA + C12:1-Medium-chain length Polyhydroxyalkanoate.  (cytosol)
   Genes: WP_028093719.1

16. DPHAPC121
   CoA + C12:1-Medium-chain length Polyhydroxyalkanoate. -> (R)-Hydroxydodecanoyl-5-en-CoA + Medium-chain length Polyhydroxyalkanoate growing.  (cytosol)
   Genes: WP_028093592.1

17. PHAPC140
   (R)-3-hydroxytetradecanoyl-coa + Medium-chain length Polyhydroxyalkanoate growing. -> CoA + C14:0-Medium-chain length Polyhydroxyalkanoate.  (cytosol)
   Genes: WP_028093719.1

18. DPHAPC140
   CoA + C14:0-Medium-chain length Polyhydroxyalkanoate. -> (R)-3-hydroxytetradecanoyl-coa + Medium-chain length Polyhydroxyalkanoate growing.  (cytosol)
   Genes: WP_028093592.1

19. 3R  3 Hydroxyacyl CoANADP oxidoreductase (RHACOAR140), EC 1.1.1.36
   3-Oxotetradecanoyl-CoA + H+ + NADPH <-> NADP+ + (R)-3-hydroxytetradecanoyl-coa  (cytosol)
   Genes: WP_028091985.1

20. PHAPC141
   (R)-3-hydroxy-cis-myristol-7-eoyl-CoA + Medium-chain length Polyhydroxyalkanoate growing. -> CoA + C14:1-Medium-chain length Polyhydroxyalkanoate.  (cytosol)
   Genes: WP_028093719.1

21. DPHAPC141
   CoA + C14:1-Medium-chain length Polyhydroxyalkanoate. -> (R)-3-hydroxy-cis-myristol-7-eoyl-CoA + Medium-chain length Polyhydroxyalkanoate growing.  (cytosol)
   Genes: WP_028093592.1

22. PHAPC60
   (R)-Hydroxyhexanoyl-CoA + Medium-chain length Polyhydroxyalkanoate growing. -> CoA + C6:0-Medium-chain length Polyhydroxyalkanoate  (cytosol)
   Genes: WP_028093719.1

23. DPHAPC60
   CoA + C6:0-Medium-chain length Polyhydroxyalkanoate -> (R)-Hydroxyhexanoyl-CoA + Medium-chain length Polyhydroxyalkanoate growing.  (cytosol)
   Genes: WP_028093592.1

24. 3R  3 Hydroxyacyl CoANADP oxidoreductase (RHACOAR60), EC 1.1.1.36
   3-Oxohexanoyl-CoA + H+ + NADPH <-> NADP+ + (R)-Hydroxyhexanoyl-CoA  (cytosol)
   Genes: WP_028091985.1

Genes: WP_028093592.1, WP_028093719.1, WP_028091985.1